Organism: Rattus norvegicus (translated from human by orthology)

Regulation collected from pathway and interaction resources:
- A0A0G2JSI8 regulates transcription of [this gene product] [HTRIdb; PMID 20610535]

Target: Ankmy1
Identifier: A0A8I5ZQ67